rosmarinic acid biosynthesis II

Organism: Zea mays P39
Source: MaizeGDB_E2P2_P39 E2P2 pathway table (computationally predicted pathway/genome database)

Identifier: PWY-5049
Pathway class: Rosmarinate Biosynthesis
Evidence in the reference record: computational

Summary (from the reference record of this pathway):
General background: Rosmarinic acid (RA) is an ester of caffeic acid and 3,4-dihydrophenyllactic acid and is widely spread in species of the Lamiaceae and Boraginaceae [PMID 12482446] but also occurs in lower plants such as ferns and hornworts [PMID 12721853]. RA biosynthesis has been first investigated in Mentha arvense and Mentha piperita [PMID 5484678] confirming the involvement of two parallel pathways for the making of rosmarinic acid. The metabolic origin for the formation of the two crucial compounds coumaroyl-CoA and 4-hydroxyphenyllactate was identified as L-phenylalanine and L-tyrosine, respectively. Further research led to the clarification of the biosynthetic route in Coleus blumei (syn. Solenostemon scutellarioides) [PMID 12482446]. About the pathway: The most experimental support for the RA biosynthesis has been obtained from species of the Lamiaceae family (Coleus blumei, Anchusa officinalis) elucidating the detailed enzymatic steps resulting in the formation of RA (rosmarinic acid biosynthesis I). However, several enzymes of this pathway possess the ability to convert different substrates with comparable efficiency indicating that the production of rosmarinic acid may also be accomplished via a pathway variant (this pathway). Two crucial steps in the RA biosynthetic route comprise the reduction of 4-hydroxyphenylpyruvate to 4-hydroxyphenyllactate (hydroxyphenylpyruvate reductase - [PMID 15284489]) and the subsequent connection of this RA intermediate with coumaroyl-CoA in a transesterification reaction catalyzed by rosmarinic acid synthase. In addition to their usual monohydroxylated substrates both enzymes convert readily the corresponding dihydroxylated substrates to 3,4-dihydroxyphenyllactic acid (DHPL) [PMID 15284489]and rosmarinic acid, respectively. The enzyme catalyzing the entry step into this potential pathway is tyrosine hydroxylase (EC 1.14.16.2) and has been purified from Portulaca grandiflora. The formation of L-3,4-dihydroxyphenylalanine (DOPA) can also be accomplished by the action of polyphenol oxidases (EC 1.10.3.1) (e.g. [PMID 7948897]). The following reaction (transamination to 3,4-dihydroxypyruvate) has been found to be occurring in animals and bacteria but remains to be validated for plants. It is not known precisely at what stage in the rosmarinic acid biosynthesis the two hydroxygroups in the 3- and 3'-position of the phenolic rings are introduced. At present the depicted pathway can not be ruled out but it is more likely that the major biogenesis of RA proceeds via the pathway described in rosmarinic acid biosynthesis I.

Reaction steps:
1. 5,6,7,8-tetrahydrobiopterin + L-tyrosine + dioxygen => L-dopa + 4a-hydroxy-L-erythro-5,6,7,8-tetrahydrobiopterin (EC 1.14.16.2; TYROSINE-3-MONOOXYGENASE-RXN)
   no enzyme is linked to this step in the database
2. L-dopa + 2-oxoglutarate <=> 3-(3,4-dihydroxyphenyl)pyruvate + L-glutamate (EC 2.6.1.49; 2.6.1.49-RXN)
   no enzyme is linked to this step in the database
3. 3-(3,4-dihydroxyphenyl)pyruvate + NAD(P)H + H+ => (R)-3-(3,4-dihydroxyphenyl)lactate + NAD(P)+ (EC 1.1.1.237; RXN-7632)
   enzyme: hydroxyphenylpyruvate reductase, encoded by Zm00040ab029740, Zm00040ab360920
4. (R)-3-(3,4-dihydroxyphenyl)lactate + (E)-caffeoyl-CoA => rosmarinate + coenzyme A (EC 2.3.1.140; RXN-7633)
   no enzyme is linked to this step in the database

Genes (2): Zm00040ab029740, Zm00040ab360920
